Phosphatidylethanolamine biosynthesis in Niveispirillum cyanobacteriorum

Class: Phospholipid metabolism. Proteins placed by automatic annotation (unreviewed entries).

Sub-pathway: phosphatidylethanolamine from CDP-diacylglycerol
Step 2 of 2: phosphatidylserine decarboxylase (EC 4.1.1.65). Genes: psd (C0V82_24040, A0A2K9NK14)
  a 1,2-diacyl-sn-glycero-3-phospho-L-serine + H(+) = a 1,2-diacyl-sn-glycero-3-phosphoethanolamine + CO2 [RHEA:20828]
